A KEGG organism pathway
Organism: Persicobacter psychrovividus (Prokaryotes > Bacteria > Bacteroidota > Persicobacter)
Projected from a reference pathway through KEGG orthologs, so not all of it need apply to this organism.

Genes
* mutS (PEPS_00710): DNA mismatch repair protein MutS [K03555]
* mutS2 (PEPS_07530): endonuclease MutS2 [K07456]
* mutL (PEPS_22750): DNA mismatch repair protein MutL [K03572]
* uvrD (PEPS_21570): DNA helicase [K03657; EC 5.6.2.4]
* PEPS_08260: exodeoxyribonuclease I [K01141; EC 3.1.11.1]
* xseA (PEPS_13380): exodeoxyribonuclease 7 large subunit [K03601; EC 3.1.11.6]
* PEPS_13370: hypothetical protein [K03602; EC 3.1.11.6]
* recJ (PEPS_26210): single-stranded-DNA-specific exonuclease RecJ [K07462; EC 3.1.-.-]
* ssb (PEPS_01720): single-stranded DNA-binding protein [K03111]
* dnaE (PEPS_00970): DNA-directed DNA polymerase [K02337; EC 2.7.7.7]
* PEPS_33380: DNA-directed DNA polymerase [K02337; EC 2.7.7.7]
* dnaN (PEPS_20270): DNA polymerase III subunit beta [K02338; EC 2.7.7.7]
* PEPS_21860: DNA polymerase III subunit gamma/tau [K02343; EC 2.7.7.7]
* holA (PEPS_12430): DNA polymerase III subunit delta [K02340; EC 2.7.7.7]
* PEPS_03750: DNA polymerase III subunit delta [K02341; EC 2.7.7.7]
* PEPS_16780: exonuclease [K02342; EC 2.7.7.7]
* PEPS_18160: DNA polymerase III subunit epsilon [K02342; EC 2.7.7.7]
* PEPS_40020: DNA polymerase III subunit epsilon [K02342; EC 2.7.7.7]
* ligA (PEPS_18950): DNA ligase [K01972; EC 6.5.1.2]
* PEPS_26670: hypothetical protein [K02342; EC 2.7.7.7]

Name of this pathway: Mismatch repair - Persicobacter psychrovividus
KEGG pathway ppsv03430
Class: Genetic Information Processing > Replication and repair
